A KEGG organism pathway
Organism: Lentibacter algarum (Prokaryotes > Bacteria > Alphaproteobacteria > Lentibacter)
Derived from the reference map by orthology, which does not show that the pathway is active here.

Reactions
* L-Methionine => S-Adenosyl-L-methionine. Orthophosphate + Diphosphate + S-Adenosyl-L-methionine <=> ATP + L-Methionine + H2O (R00177, EC 2.5.1.6). Catalysed by S-adenosylmethionine synthetase: metK (LentiSH36_00741).
* 3-Dehydroshikimate => 3,5-Dehydroshikimate. 3-Dehydroshikimate + NADP+ <=> 3,5-Dehydroshikimate + NADPH + H+ (R12885, EC 1.1.1.25). Catalysed by shikimate dehydrogenase: aroE (LentiSH36_02781).

The pathway described above: Biosynthesis of various plant secondary metabolites - Lentibacter algarum
KEGG pathway lalg00999
Class: Metabolism > Biosynthesis of other secondary metabolites
